Pseudomonas sp. CFA
===================

Carbohydrate-active enzymes of this genome, by CAZy family (locus or protein name [GenBank protein]).
Taxonomy ID: 2651048
Lineage: cellular organisms; Bacteria; Pseudomonadati; Pseudomonadota; Gammaproteobacteria; Pseudomonadales; Pseudomonadaceae; Pseudomonas; unclassified Pseudomonas
Glycoside Hydrolases (GH) in 26 proteins; GlycosylTransferases (GT) in 32 proteins; Polysaccharide Lyases (PL) in 2 proteins; Carbohydrate Esterases (CE) in 2 proteins; Carbohydrate-Binding Modules (CBM) in 6 proteins

GH3 (1): F7661_10290 (BglX) [QNV66280.1]
GH5 (1): F7661_11440 (fragment) [QNV69236.1]
GH13 (2): F7661_19400 (TreS) [QNV67787.1]; F7661_23445 [QNV68442.1]
GH15 (1): F7661_23355 [QNV68428.1]
GH17 (1): F7661_11770 [QNV66541.1]
GH17+GT2 (1): F7661_10940 [QNV66400.1]
GH23 (4): F7661_14680 [QNV67003.1]; F7661_13800 [QNV66861.1]; F7661_17085 [QNV67402.1]; F7661_27215 (MltF) [QNV69059.1]
GH23+CBM50+CBM50 (1): F7661_23910 [QNV68517.1]
GH32 (1): F7661_17615 [QNV67489.1]
GH50 (1): F7661_26755 [QNV68981.1]
GH73 (1): F7661_25155 (FlgJ) [QNV68720.1]
GH77 (1): F7661_23405 (MalQ) [QNV68437.1]
GH102 (1): F7661_07250 [QNV65769.1]
GH103 (2): F7661_08125 (MltB) [QNV65916.1]; F7661_08160 [QNV65921.1]
GH148 (1): F7661_18415 [QNV67623.1]
GH186 (1): F7661_06950 [QNV65718.1]
GHnc (3): F7661_20220 [QNV67920.1]; F7661_28785 [QNV69499.1]; F7661_12875 (MltG) [QNV66716.1]
GT2 (5): F7661_18360 [QNV67613.1]; F7661_09650 [QNV66166.1]; F7661_18375 [QNV67616.1]; F7661_06955 (MdoH) [QNV65719.1]; F7661_18385 [QNV67618.1]
GT4 (7): F7661_03215 [QNV65075.1]; F7661_18365 [QNV67614.1]; F7661_07430 [QNV65800.1]; F7661_07405 [QNV65795.1]; F7661_13760 [QNV66853.1]; F7661_10115 [QNV66249.1]; F7661_12025 [QNV66589.1]
GT5 (1): F7661_23395 (GlgA) [QNV68435.1]
GT9 (1): F7661_03220 (WaaC) [QNV65076.1]
GT19 (1): F7661_11060 (LpxB) [QNV66422.1]
GT26 (1): F7661_18355 [QNV67612.1]
GT28 (1): F7661_09935 (MurG) [QNV66217.1]
GT30 (1): F7661_07480 [QNV65810.1]
GT35 (1): F7661_06870 [QNV65705.1]
GT51 (2): F7661_06660 [QNV65667.1]; F7661_06535 (MtgA) [QNV65645.1]
GT73 (1): F7661_18930 [QNV67706.1]
GT104 (1): F7661_12485 (EarP) [QNV66661.1]
GT107+GT107 (2): F7661_12155 [QNV66611.1]; F7661_12130 [QNV66606.1]
GT119 (2): F7661_09930 (FtsW) [QNV66216.1]; F7661_08120 (RodA) [QNV65915.1]
GT121 (1): F7661_07440 [QNV65802.1]
GT133 (1): F7661_12015 [QNV66587.1]
GTnc (2): F7661_16965 (NrfB) [QNV67380.1]; F7661_07420 [QNV65798.1]
PL5 (1): F7661_09620 [QNV66160.1]
PL7 (1): F7661_22170 [QNV68229.1]
CE4 (1): F7661_24650 (PuuE) [QNV68631.1]
CE11 (1): F7661_09965 [QNV66223.1]
CBM48+GH13 (2): F7661_23435 (GlgB) [QNV68441.1]; F7661_23400 (TreZ) [QNV68436.1]
CBM50 (3): F7661_03745 (LysM) [QNV65169.1]; F7661_07640 [QNV65835.1]; F7661_11150 [QNV69235.1]